One subsystem of EMBL GEMs Brevibacillus massiliensis, a genome-scale metabolic model of Brevibacillus massiliensis: 3 reactions and 3 genes.
The model file names no subsystems; reactions are grouped by the subsystem or pathway that their identifiers have in BiGG, VMH, KEGG or MetaCyc, so a group may be only a fragment of its pathway.

reaction | equation | compartment | EC | gene rule | PMID
ACP1 FMN | FMN + H2O → Phosphate + Riboflavin | cytosol | 3.1.3.2 | WP_019121189.1 | -
GTP cyclohydrolase II | GTP + 3 H2O → Formate + 2 H+ + Diphosphate + 2 5 Diamino 6 hydroxy 4 5 phosphoribosylamino pyrimidine | cytosol | - | WP_019123485.1 | -
Diaminohydroxyphosphoribosylaminopyrimidine deaminase | H+ + H2O + 2 5 Diamino 6 hydroxy 4 5 phosphoribosylamino pyrimidine → 5-Amino-6-(5'-phosphoribosylamino)uracil + Ammonium | cytosol | - | WP_019123487.1 | -

Subsystem: Riboflavin metabolism